L-ascorbate biosynthesis via UDP-alpha-D-glucuronate pathway in Ardeotis kori

Class: Cofactor biosynthesis. Proteins placed by automatic annotation (unreviewed entries).

Sub-pathway: L-ascorbate from UDP-alpha-D-glucuronate
Step 4 of 4: L-gulonolactone oxidase (EC 1.1.3.8). Genes: Gulo (ARDKOR_R08509, A0A7K8LNY5)
  L-gulono-1,4-lactone + O2 = L-ascorbate + H2O2 + H(+) [RHEA:32363]
